A KEGG organism pathway
Organism: Cellulomonas iranensis (Prokaryotes > Bacteria > Actinomycetota > Cellulomonas)
The steps and any description are KEGG's general ones. This genome's genes are matched to them by orthology.

Reaction sequence 1:
1. D-Galactose <=> alpha-D-Galactose (R10619, EC 5.1.3.3). Catalysed by aldose 1-epimerase: LFM56_12095, LFM56_17265.
2. alpha-D-Galactose => alpha-D-Galactose 1-phosphate. ATP + alpha-D-Galactose <=> ADP + alpha-D-Galactose 1-phosphate (R01092, EC 2.7.1.6). Catalysed by galactokinase: galK (LFM56_05560).
3. alpha-D-Galactose 1-phosphate + UDP-glucose <=> UDP-alpha-D-galactose + D-Glucose 1-phosphate. UDP-glucose + alpha-D-Galactose 1-phosphate <=> D-Glucose 1-phosphate + UDP-alpha-D-galactose (R00955, EC 2.7.7.12). Catalysed by UDPglucose--hexose-1-phosphate uridylyltransferase: galT (LFM56_05565).
4. UDP-alpha-D-galactose <=> UDP-glucose. UDP-glucose <=> UDP-alpha-D-galactose (R00291, EC 5.1.3.2). Catalysed by UDP-glucose 4-epimerase: galE (LFM56_06360).

Further reactions:
UDP-alpha-D-galactose <=> UDP-alpha-D-galactofuranose (R00505, EC 5.4.99.9). Catalysed by UDP-galactopyranose mutase: glf (LFM56_13115).
D-Tagatose 6-phosphate <=> D-Tagatose 1,6-bisphosphate. D-Tagatose 6-phosphate + ATP <=> D-Tagatose 1,6-bisphosphate + ADP (R03236, EC 2.7.1.11). Catalysed by ATP-dependent phosphofructokinase / diphosphate-dependent phosphofructokinase: LFM56_00610, LFM56_08245.
D-Galactose <=> D-Tagatose (R13545, EC 5.3.1.4). Catalysed by L-arabinose isomerase: araA (LFM56_04210).
Lactose => alpha-D-Glucose + D-Galactose. Lactose + H2O <=> alpha-D-Glucose + D-Galactose (R01678, EC 3.2.1.23). Catalysed by beta-galactosidase: LFM56_11160.
alpha-D-Glucose <=> alpha-D-Glucose 6-phosphate. ATP + alpha-D-Glucose <=> ADP + alpha-D-Glucose 6-phosphate (R01786, EC 2.7.1.2). Catalysed by glucokinase: LFM56_07630, LFM56_11605.
Galactan => D-Galactose. Galactan + H2O <=> D-Galactose + Galactan (R01105, EC 3.2.1.23). Catalysed by beta-galactosidase: LFM56_11160; beta-galactosidase: LFM56_02920, LFM56_02925, LFM56_03050, LFM56_08595, LFM56_12850.
alpha-D-Galactosyl-(1->3)-1D-myo-inositol <=> D-Galactose + myo-Inositol. alpha-D-Galactosyl-(1->3)-1D-myo-inositol + H2O <=> myo-Inositol + D-Galactose (R01194, EC 3.2.1.22). Catalysed by alpha-galactosidase: LFM56_12765, LFM56_16325.
Raffinose => Sucrose. Raffinose + H2O <=> D-Galactose + Sucrose (R01103, EC 3.2.1.22). Catalysed by alpha-galactosidase: LFM56_12765, LFM56_16325.
Sucrose => D-Glucose + D-Fructose. Sucrose + H2O <=> D-Fructose + D-Glucose (R00801, EC 3.2.1.10, 3.2.1.20, 3.2.1.26). Catalysed by oligo-1,6-glucosidase: LFM56_12450; alpha-glucosidase: LFM56_07155; beta-fructofuranosidase: LFM56_02020.
Raffinose => Melibiose. Raffinose + H2O <=> Melibiose + D-Fructose (R02410, EC 3.2.1.26). Catalysed by beta-fructofuranosidase: LFM56_02020.
Melibiose => D-Galactose + D-Glucose. Melibiose + H2O <=> D-Galactose + D-Glucose (R01101, EC 3.2.1.22). Catalysed by alpha-galactosidase: LFM56_12765, LFM56_16325.
Stachyose => D-Galactose + Raffinose. Stachyose + H2O <=> Raffinose + D-Galactose (R03634, EC 3.2.1.22). Catalysed by alpha-galactosidase: LFM56_12765, LFM56_16325.
Stachyose => D-Gal alpha 1->6D-Gal alpha 1->6D-Glucose. Stachyose + H2O <=> D-Gal alpha 1->6D-Gal alpha 1->6D-Glucose + D-Fructose (R03635, EC 3.2.1.26). Catalysed by beta-fructofuranosidase: LFM56_02020.
D-Gal alpha 1->6D-Gal alpha 1->6D-Glucose => Melibiose + D-Galactose. D-Gal alpha 1->6D-Gal alpha 1->6D-Glucose + H2O <=> D-Galactose + Melibiose (R05549, EC 3.2.1.22). Catalysed by alpha-galactosidase: LFM56_12765, LFM56_16325.
D-Glucose 1-phosphate <=> UDP-glucose. UTP + D-Glucose 1-phosphate <=> Diphosphate + UDP-glucose (R00289, EC 2.7.7.9). Catalysed by UTP--glucose-1-phosphate uridylyltransferase: LFM56_14100.
D-Glucose 1-phosphate <=> alpha-D-Glucose 6-phosphate (R00959, EC 5.4.2.2). Catalysed by phosphoglucomutase: pgm (LFM56_01910).
3-beta-D-Galactosyl-sn-glycerol <=> Glycerol + D-Galactose. 3-beta-D-Galactosyl-sn-glycerol + H2O <=> D-Galactose + Glycerol (R01104, EC 3.2.1.22). Catalysed by alpha-galactosidase: LFM56_12765, LFM56_16325.
Epimelibiose <=> D-Mannose + D-Galactose. Epimelibiose + H2O <=> D-Mannose + D-Galactose (R01329, EC 3.2.1.22). Catalysed by alpha-galactosidase: LFM56_12765, LFM56_16325.
Melibiitol <=> D-Sorbitol + D-Galactose. Melibiitol + H2O <=> D-Sorbitol + D-Galactose (R02926, EC 3.2.1.22). Catalysed by alpha-galactosidase: LFM56_12765, LFM56_16325.

The pathway described above: Galactose metabolism - Cellulomonas iranensis
KEGG pathway cira00052
Class: Metabolism > Carbohydrate metabolism

Modules complete in this genome:
Galactose degradation, Leloir pathway, galactose => alpha-D-glucose-1P (M00632)
UDP-Gal biosynthesis, Gal => UDP-Gal (M00554)
UDP-Galf biosynthesis, UDP-Glc => UDP-Galf (M01004)
